A KEGG organism pathway
Organism: Scyliorhinus torazame (cloudy catshark) (Eukaryotes > Animals > other Vertebrates > Cartilaginous fishes)
Genes are placed on KEGG's reference pathway by orthology. The organism may not use every step.
Only part of this genome's gene assignments is listed here.

Reactions
Propanoyl-CoA <=> Propenoyl-CoA. Electron-transferring flavoprotein + Propanoyl-CoA <=> Reduced electron-transferring flavoprotein + Propenoyl-CoA (R04432, EC 1.3.8.1). Catalysed by butyryl-CoA dehydrogenase: acads (140409152).
Propanoyl-CoA <=> Propenoyl-CoA. Propanoyl-CoA + Oxygen <=> Propenoyl-CoA + Hydrogen peroxide (R12356, EC 1.3.3.6). Catalysed by acyl-CoA oxidase: acox1 (140395354).
Propanoyl-CoA => (S)-Methylmalonyl-CoA. ATP + Propanoyl-CoA + HCO3- <=> ADP + Orthophosphate + (S)-Methylmalonyl-CoA (R01859, EC 6.4.1.3). Catalysed by propionyl-CoA carboxylase beta subunit: pccb (140389960).
(R)-Methylmalonyl-CoA <=> Succinyl-CoA (R00833, EC 5.4.99.2). Catalysed by methylmalonyl-CoA mutase: mmut (140410678).
Propanoyl-CoA <=> Propionyladenylate. Propionyladenylate + CoA <=> AMP + Propanoyl-CoA (R00926, EC 6.2.1.1). Catalysed by acetyl-CoA synthetase: acss2 (140428481).
Propionyladenylate <=> Propanoate. ATP + Propanoate <=> Diphosphate + Propionyladenylate (R01354, EC 6.2.1.1). Catalysed by acetyl-CoA synthetase: acss2.
Enzyme N6-(dihydrolipoyl)lysine => Enzyme N6-(lipoyl)lysine. Enzyme N6-(dihydrolipoyl)lysine + NAD+ <=> Enzyme N6-(lipoyl)lysine + NADH + H+ (R07618, EC 1.8.1.4). Catalysed by dihydrolipoyl dehydrogenase: dld (140388191).
Acetyl-CoA => Malonyl-CoA. ATP + Acetyl-CoA + HCO3- <=> ADP + Orthophosphate + Malonyl-CoA (R00742, EC 6.4.1.2). Catalysed by acetyl-CoA carboxylase / biotin carboxylase 1: acaca (140386834).
Succinate <=> Succinyl-CoA. GTP + Succinate + CoA <=> GDP + Orthophosphate + Succinyl-CoA (R00432, EC 6.2.1.4). Catalysed by succinyl-CoA synthetase alpha subunit: suclg1 (140409275).
2-Hydroxybutanoic acid <=> 2-Oxobutanoate. 2-Hydroxybutanoic acid + NAD+ <=> 2-Oxobutanoate + NADH + H+ (R01000, EC 1.1.1.27). Catalysed by L-lactate dehydrogenase: 140388114.

This pathway is Propanoate metabolism - Scyliorhinus torazame (cloudy catshark).
KEGG pathway stoz00640
Class: Metabolism > Carbohydrate metabolism
